Organism: Elaphomyces granulatus. Proteins placed by automatic annotation (unreviewed entries).

Sub-pathway: alpha-D-mannose 1-phosphate from D-fructose 6-phosphate
Step 1 of 2: mannose-6-phosphate isomerase (EC 5.3.1.8). Genes: Egran_03188 (A0A232LYC0), Egran_00949 (A0A232M4D9)
  D-mannose 6-phosphate = D-fructose 6-phosphate [RHEA:12356]
Step 2 of 2: phosphomannomutase (EC 5.4.2.8). Genes: Egran_06856 (A0A232LMJ6)
  alpha-D-mannose 1-phosphate = D-mannose 6-phosphate [RHEA:11140]

Sub-pathway: GDP-alpha-D-mannose from alpha-D-mannose 1-phosphate (GTP route)
Step 1 of 1: mannose-1-phosphate guanylyltransferase (EC 2.7.7.13). Genes: Egran_04444 (A0A232LUF1)
  alpha-D-mannose 1-phosphate + GTP + H(+) = GDP-alpha-D-mannose + diphosphate [RHEA:15229]

Pathway: GDP-alpha-D-mannose biosynthesis (nucleotide-sugar biosynthesis) in Elaphomyces granulatus.
